Organism: Salimicrobium halophilum. Proteins placed by automatic annotation (unreviewed entries).

Sub-pathway: menaquinol from 1,4-dihydroxy-2-naphthoate
Step 1 of 2: 1,4-dihydroxy-2-naphthoate polyprenyltransferase (EC 2.5.1.74). Genes: menA (SAMN04490247_2626, A0A1G8VBS2)
  an all-trans-polyprenyl diphosphate + 1,4-dihydroxy-2-naphthoate + H(+) = a 2-demethylmenaquinol + CO2 + diphosphate [RHEA:26478]
Step 2 of 2: demethylmenaquinone methyltransferase (EC 2.1.1.163). Genes: menG (SAMN04490247_0317, A0A1G8Q0Y7)
  a 2-demethylmenaquinol + S-adenosyl-L-methionine = a menaquinol + S-adenosyl-L-homocysteine + H(+) [RHEA:42640]

Not placed at a step:
Member: o-succinylbenzoate synthase (EC 4.2.1.113). Genes: menC (SAMN04490247_0904, A0A1G8R9E6)
  (1R,6R)-6-hydroxy-2-succinyl-cyclohexa-2,4-diene-1-carboxylate = 2-succinylbenzoate + H2O [RHEA:10196]
Member: o-succinylbenzoate--CoA ligase (EC 6.2.1.26). Genes: menE (SAMN04490247_2632, A0A1G8VBG7)
  2-succinylbenzoate + ATP + CoA = 2-succinylbenzoyl-CoA + AMP + diphosphate [RHEA:17009]
Member: isochorismate synthase (EC 5.4.4.2). Genes: menF (SAMN04490247_2627, A0A1G8VBU2)
  chorismate = isochorismate [RHEA:18985]
Member: 2-succinyl-5-enolpyruvyl-6-hydroxy-3-cyclohexene-1-carboxylic-acid synthase (EC 2.2.1.9). Genes: menD (SAMN04490247_2628, A0A1G8VBD7)
  isochorismate + 2-oxoglutarate + H(+) = 5-enolpyruvoyl-6-hydroxy-2-succinyl-cyclohex-3-ene-1-carboxylate + CO2 [RHEA:25593]
Member: 2-succinyl-6-hydroxy-2,4-cyclohexadiene-1-carboxylate synthase (EC 4.2.99.20). Genes: menH (SAMN04490247_2629, A0A1G8VBF8)
  5-enolpyruvoyl-6-hydroxy-2-succinyl-cyclohex-3-ene-1-carboxylate = (1R,6R)-6-hydroxy-2-succinyl-cyclohexa-2,4-diene-1-carboxylate + pyruvate [RHEA:25597]
Member: 1,4-dihydroxy-2-naphthoyl-CoA synthase (EC 4.1.3.36). Genes: menB (SAMN04490247_2630, A0A1G8VBU9)
  2-succinylbenzoyl-CoA + H(+) = 1,4-dihydroxy-2-naphthoyl-CoA + H2O [RHEA:26562]
Other members. Genes: SAMN04490247_2003 (A0A1G8TWA0), SAMN04490247_2633 (A0A1G8VBI8)

Pathway: menaquinone biosynthesis (quinol/quinone metabolism) in Salimicrobium halophilum.
